Organism: Brassica napus
Source: MapMan bin assignment (PLAZA 5.0)

Genes assigned to this bin (2):
- C09p36620
- A09p28820

MapMan bin: RNA processing > RNA surveillance > exosome complex > associated co-factor activities > Nuclear Exosome Targeting (NEXT) activation complex > component RBM7
Identifier: 16.4.1.2.3.2
Parent bin: RNA processing > RNA surveillance > exosome complex > associated co-factor activities > Nuclear Exosome Targeting (NEXT) activation complex
